Predicted complex CNTN1-L1CAM
Organism: Homo sapiens
Complex Portal accession: CPX-15990

Components:
L1CAM (Neural cell adhesion molecule L1, UniProt P32004)
CNTN1 (Contactin-1, UniProt Q12860)

hu.MAP: huMAP3_01864.1
Evidence: machine learning method evidence used in automatic assertion (ECO:0008004)